Tryptophan metabolism in Gottschalkia acidurici 9a
Subsystem of AGORA2 Gottschalkia acidurici 9a, a genome-scale metabolic model of Gottschalkia acidurici 9a, version 2.01. It holds 9 reactions and 7 genes.
Reactions are grouped by the subsystem they have in other AGORA2 strains.

1. anthranilate synthase, EC 4.1.3.27
   chorismate + L-glutamine => anthranilate + L-glutamate + H+ + Pyruvate  (cytoplasm)
   Genes: unknown gene and Gottschalkia_acidurici_9a__.RAST.CDS.724

2. anthranilate phosphoribosyltransferase, EC 2.4.2.18
   anthranilate + 5-Phospho-alpha-D-ribose 1-diphosphate => Diphosphate + N-(5-Phospho-D-ribosyl)anthranilate  (cytoplasm)
   Genes: Gottschalkia_acidurici_9a__.RAST.CDS.725

3. phosphoribosylanthranilate isomerase, EC 5.3.1.24
   N-(5-Phospho-D-ribosyl)anthranilate <=> 1-(2-Carboxyphenylamino)-1-deoxy-D-ribulose 5-phosphate  (cytoplasm)
   Genes: Gottschalkia_acidurici_9a__.RAST.CDS.727

4. indole-3-glycerol-phosphate synthase, EC 4.1.1.48
   1-(2-Carboxyphenylamino)-1-deoxy-D-ribulose 5-phosphate + H+ => C-(3-Indolyl)-glycerol 3-phosphate + CO2 + H2O  (cytoplasm)
   Genes: Gottschalkia_acidurici_9a__.RAST.CDS.726

5. tryptophan synthase (indoleglycerol phosphate), EC 4.2.1.20
   C-(3-Indolyl)-glycerol 3-phosphate + L-serine => Glyceraldehyde 3-phosphate + H2O + L-tryptophan  (cytoplasm)
   Genes: Gottschalkia_acidurici_9a__.RAST.CDS.728 and Gottschalkia_acidurici_9a__.RAST.CDS.729

6. (1S,2R)-1-C-(indol-3-yl)glycerol 3-phosphate, EC 4.2.1.20
   C-(3-Indolyl)-glycerol 3-phosphate <=> Glyceraldehyde 3-phosphate + Indole  (cytoplasm)
   Genes: Gottschalkia_acidurici_9a__.RAST.CDS.729 and Gottschalkia_acidurici_9a__.RAST.CDS.728

7. tryptophan synthase (indole), EC 4.2.1.122, 4.2.1.20
   Indole + L-serine => H2O + L-tryptophan  (cytoplasm)
   Genes: Gottschalkia_acidurici_9a__.RAST.CDS.728 and Gottschalkia_acidurici_9a__.RAST.CDS.729

8. Tryptophan 2-monooxygenase, EC 1.13.12.3
   O2 + L-tryptophan => CO2 + H2O + Indole-3-acetamide  (cytoplasm)
   Genes: Gottschalkia_acidurici_9a__.RAST.CDS.168

9. anthranilate synthase 2, EC 4.1.3.27
   chorismate + Ammonium => anthranilate + H2O + H+ + Pyruvate  (cytoplasm)
   Genes: Gottschalkia_acidurici_9a__.RAST.CDS.724 and unknown gene

Genes: Gottschalkia_acidurici_9a__.RAST.CDS.725, Gottschalkia_acidurici_9a__.RAST.CDS.724, Gottschalkia_acidurici_9a__.RAST.CDS.726, Gottschalkia_acidurici_9a__.RAST.CDS.168, Gottschalkia_acidurici_9a__.RAST.CDS.727, Gottschalkia_acidurici_9a__.RAST.CDS.728, Gottschalkia_acidurici_9a__.RAST.CDS.729